Organism: Metschnikowia bicuspidata. Proteins placed by automatic annotation (unreviewed entries).

Member: acyl-CoA oxidase (EC 1.3.3.6). Genes: METBISCDRAFT_14622 (A0A4P9ZDX0), METBISCDRAFT_14583 (A0A4P9ZDX7)
  a 2,3-saturated acyl-CoA + O2 = a (2E)-enoyl-CoA + H2O2 [RHEA:38959]
Other members. Genes: METBISCDRAFT_27665 (A0A4P9ZBD9)

Pathway: peroxisomal fatty acid beta-oxidation (lipid metabolism) in Metschnikowia bicuspidata.
